# Porphyrin metabolism - Actinobacillus indolicus
KEGG pathway aio00860
Organism: Actinobacillus indolicus (Prokaryotes > Bacteria > other Gammaproteobacteria > Actinobacillus)
Projected from a reference pathway through KEGG orthologs, so not all of it need apply to this organism.
Class: Metabolism > Metabolism of cofactors and vitamins

[Heme biosynthesis, plants and bacteria, glutamate => heme (module M00121, complete in this genome)]
1. L-Glutamate => L-Glutamyl-tRNA(Glu). tRNA(Glu) + L-Glutamate + ATP <=> L-Glutamyl-tRNA(Glu) + Diphosphate + AMP (R05578, EC 6.1.1.17). Catalysed by glutamyl-tRNA synthetase: gltX (EXH44_07700).
2. L-Glutamyl-tRNA(Glu) => (S)-4-Amino-5-oxopentanoate. L-Glutamyl-tRNA(Glu) + NADPH + H+ <=> (S)-4-Amino-5-oxopentanoate + tRNA(Glu) + NADP+ (R04109, EC 1.2.1.70). Catalysed by glutamyl-tRNA reductase: EXH44_09700.
3. (S)-4-Amino-5-oxopentanoate => 5-Aminolevulinate. 5-Aminolevulinate <=> (S)-4-Amino-5-oxopentanoate (R02272, EC 5.4.3.8). Catalysed by glutamate-1-semialdehyde 2,1-aminomutase: hemL (EXH44_07080).
4. 5-Aminolevulinate => Porphobilinogen. 2 5-Aminolevulinate <=> Porphobilinogen + 2 H2O (R00036, EC 4.2.1.24). Catalysed by porphobilinogen synthase: hemB (EXH44_07300).
5. Porphobilinogen => Hydroxymethylbilane. 4 Porphobilinogen + H2O <=> Hydroxymethylbilane + 4 Ammonia (R00084, EC 2.5.1.61). Catalysed by hydroxymethylbilane synthase: hemC (EXH44_02225).
6. Hydroxymethylbilane => Uroporphyrinogen III. Hydroxymethylbilane <=> Uroporphyrinogen III + H2O (R03165, EC 4.2.1.75). Catalysed by uroporphyrinogen-III synthase: EXH44_02220.
7. Uroporphyrinogen III => Coproporphyrinogen III. Uroporphyrinogen III <=> Coproporphyrinogen III + 4 CO2 (R03197, EC 4.1.1.37). Catalysed by uroporphyrinogen decarboxylase: hemE (EXH44_03065).
8. Coproporphyrinogen III => Protoporphyrinogen IX. Coproporphyrinogen III + 2 S-Adenosyl-L-methionine <=> Protoporphyrinogen IX + 2 CO2 + 2 L-Methionine + 2 5'-Deoxyadenosine (R06895, EC 1.3.98.3). Catalysed by oxygen-independent coproporphyrinogen III oxidase: hemN (EXH44_09665).
9. Protoporphyrinogen IX => Protoporphyrin. Protoporphyrinogen IX + 3 Quinone <=> Protoporphyrin + 3 Hydroquinone (R09489, EC 1.3.5.3). Catalysed by menaquinone-dependent protoporphyrinogen oxidase: hemG (EXH44_04115).
10. Protoporphyrin => Heme. Protoporphyrin + Fe2+ <=> Heme + 2 H+ (R00310, EC 4.98.1.1). Catalysed by protoporphyrin/coproporphyrin ferrochelatase: EXH44_06490.

[Further reactions]
  Uroporphyrinogen III => Precorrin 2. 2 S-Adenosyl-L-methionine + Uroporphyrinogen III <=> 2 S-Adenosyl-L-homocysteine + Precorrin 2 (R03194, EC 2.1.1.107). Catalysed by uroporphyrin-III C-methyltransferase: EXH44_02215.
  Coproporphyrin III => Fe-coproporphyrin III. Fe-coproporphyrin III + 2 H+ <=> Coproporphyrin III + Fe2+ (R11329, EC 4.99.1.9). Catalysed by protoporphyrin/coproporphyrin ferrochelatase: EXH44_06490.
  Uroporphyrinogen I => Coproporphyrinogen I. Uroporphyrinogen I <=> Coproporphyrinogen I + 4 CO2 (R04972, EC 4.1.1.37). Catalysed by uroporphyrinogen decarboxylase: hemE.

[Modules complete in this genome]
  Heme biosynthesis, plants and bacteria, glutamate => heme (M00121)
